Organism: Lolium perenne
Source: MapMan bin assignment (PLAZA 5.0)

Genes assigned to this bin (1):
- V3.Lp_chr7_0.1G3840

MapMan bin: RNA processing > organelle machinery > pre-mRNA splicing > plastidial RNA splicing > group-II intron splicing > splicing factor (PBF2)
Identifier: 16.11.4.1.1.12
Parent bin: RNA processing > organelle machinery > pre-mRNA splicing > plastidial RNA splicing > group-II intron splicing
